Carbohydrate-active enzymes of one genome, by CAZy family (locus or protein name [GenBank protein]).
Glycoside Hydrolases (GH) in 5 proteins; GlycosylTransferases (GT) in 5 proteins; Carbohydrate-Binding Modules (CBM) in 6 proteins

GH23
  TPACW83_0623 [QCP97846.1]
  TPACW83_0043 [QCP97307.1]
GH57
  TPACW83_0358 [QCP97597.1]
  TPACW83_0147 [QCP97409.1]
GH63
  TPACW83_0931 [QCP98137.1]
GT26
  TPACW83_0275 (WecG) [QCP97528.1]
GT28
  TPACW83_0523 (MurG) [QCP97753.1]
GT51
  TPACW83_0705 (MrcA) [QCP97922.1]
GT119
  TPACW83_0501 (RodA) [QCP97733.1]
  TPACW83_0387 (FtsW) [QCP97623.1]
CBM50
  TPACW83_0042 [QCP97306.1]
  TPACW83_0706 [QCP97923.1]
  TPACW83_0259 [QCP97513.1]
  TPACW83_0155 [QCP97417.1]
CBM50+CBM50
  TPACW83_0444 [QCP97679.1]
  TPACW83_0864 [QCP98075.1]

This is Treponema pallidum subsp. pallidum CW83.